D-ribose degradation in Billgrantia gudaonensis

Class: Carbohydrate metabolism. Proteins placed by automatic annotation (unreviewed entries).

Sub-pathway: D-ribose 5-phosphate from beta-D-ribopyranose
Step 1 of 2: D-ribose pyranase (EC 5.4.99.62). Genes: rbsD (SAMN04487954_10112, A0A1G8MI99)
  beta-D-ribopyranose = beta-D-ribofuranose [RHEA:25432]
